TCA cycle in Mycobacterium aurum NCTC 10437
Subsystem of EMBL GEMs Mycobacterium aurum NCTC 10437, a genome-scale metabolic model of Mycobacterium aurum NCTC 10437. It holds 4 reactions and 3 genes.
The model file names no subsystems; reactions are grouped by the subsystem or pathway that their identifiers have in BiGG, VMH, KEGG or MetaCyc, so a group may be only a fragment of its pathway.

1. 2-oxoglutarate synthase (rev), EC 1.2.7.3
   2-Oxoglutarate + CoA + H+ + Oxidized ferredoxin => CO2 + Succinyl-CoA + Reduced ferredoxin  (cytosol)

2. Pyruvate carboxylase, EC 6.4.1.1
   ATP + Bicarbonate + Pyruvate => ADP + H+ + Oxaloacetate + Phosphate  (cytosol)
   Genes: WP_048630591.1 or WP_048635030.1

3. Pyruvate dehydrogenase (dihydrolipoamide dehydrogenase) reversible, EC 1.8.1.4
   NAD+ + Dihydrolipoamide => H+ + NADH + Lipoamide  (cytosol)
   Genes: WP_048632332.1

4. Oxoglutarate dehydrogenase (lipoamide), EC 1.2.4.2
   2-Oxoglutarate + H+ + Lipoamide <=> CO2 + S Succinyldihydrolipoamide  (cytosol)

Genes: WP_048630591.1, WP_048635030.1, WP_048632332.1